# Starch and sucrose metabolism - Enterobacteriaceae endosymbiont of Plateumaris pusilla
KEGG pathway eep00500
Organism: Enterobacteriaceae endosymbiont of Plateumaris pusilla (Prokaryotes > Bacteria > Enterobacteria > unclassified Enterobacteriaceae)
Genes are placed on KEGG's reference pathway by orthology. The organism may not use every step.
Class: Metabolism > Carbohydrate metabolism

Reactions:
D-Glucose 6-phosphate <=> D-Fructose 6-phosphate (R00771, EC 5.3.1.9). Catalysed by glucose-6-phosphate isomerase: GJT83_01640.
alpha,alpha-Trehalose => alpha,alpha'-Trehalose 6-phosphate. alpha,alpha-Trehalose + Protein N(pi)-phospho-L-histidine <=> alpha,alpha'-Trehalose 6-phosphate + Protein histidine (R02780, EC 2.7.1.201). Catalysed by sugar PTS system EIIA component: GJT83_02270.
Maltose => Maltose 6'-phosphate. Protein N(pi)-phospho-L-histidine + Maltose <=> Protein histidine + Maltose 6'-phosphate (R04111, EC 2.7.1.208). Catalysed by sugar PTS system EIIA component: GJT83_02270.
